Pathway: Caffeine metabolism - Folsomia candida
KEGG pathway fcd00232
Organism: Folsomia candida (Eukaryotes > Animals > other Arthropods > Springtails)
The steps and any description are KEGG's general ones. This genome's genes are matched to them by orthology.
Class: Metabolism > Biosynthesis of other secondary metabolites

Reactions
1-Methylxanthine => 1-Methyluric acid. 1-Methylxanthine + H2O + Oxygen <=> 1-Methyluric acid + Hydrogen peroxide (R07942, EC 1.17.3.2). Catalysed by xanthine dehydrogenase/oxidase: 110842136, 110845042, ry (110845123), 110846051, 110846885, 110850366, 110850372, 110851258, 110853954, 110856936, 110859404, 110860745.
1,3,7-Trimethyluric acid => 3,6,8-Trimethylallantoin. 1,3,7-Trimethyluric acid + Oxygen + 2 H2O <=> 3,6,8-Trimethylallantoin + CO2 + Hydrogen peroxide (R07981, EC 1.7.3.3). Catalysed by urate oxidase: Uro (110846031).
1,7-Dimethylxanthine => 1,7-Dimethyluric acid. 1,7-Dimethylxanthine + Oxygen + H2O <=> 1,7-Dimethyluric acid + Hydrogen peroxide (R07977, EC 1.17.3.2). Catalysed by xanthine dehydrogenase/oxidase: 110842136, 110845042, ry, 110846051, 110846885, 110850366, 110850372, 110851258, 110853954, 110856936, 110859404, 110860745.
Theobromine => 3,7-Dimethyluric acid. Theobromine + H2O + Oxygen <=> 3,7-Dimethyluric acid + Hydrogen peroxide (R07978, EC 1.17.3.2). Catalysed by xanthine dehydrogenase/oxidase: 110842136, 110845042, ry, 110846051, 110846885, 110850366, 110850372, 110851258, 110853954, 110856936, 110859404, 110860745.
7-Methylxanthine => 7-Methyluric acid. 7-Methylxanthine + Oxygen + H2O <=> 7-Methyluric acid + Hydrogen peroxide (R07979, EC 1.17.3.2). Catalysed by xanthine dehydrogenase/oxidase: 110842136, 110845042, ry, 110846051, 110846885, 110850366, 110850372, 110851258, 110853954, 110856936, 110859404, 110860745.
